A KEGG organism pathway
Organism: Muntiacus reevesi (Reeves' muntjac) (Eukaryotes > Animals > Mammals > Artiodactyla)
Derived from the reference map by orthology, which does not show that the pathway is active here.

## Reaction sequence 1
(1) alpha-D-Glucose => alpha-D-Glucose 6-phosphate. ATP + alpha-D-Glucose <=> ADP + alpha-D-Glucose 6-phosphate (R01786, EC 2.7.1.1, 2.7.1.2). Catalysed by hexokinase: HK1 (136159820), HKDC1 (136159821), HK2 (136164537), HK3 (136167224); glucokinase: GCK (136170326). Alternatively: alpha-D-Glucose + ADP <=> alpha-D-Glucose 6-phosphate + AMP (R09085, EC 2.7.1.147). Catalysed by ADP-dependent glucokinase: ADPGK (136172371).
(2) alpha-D-Glucose 6-phosphate <=> D-Fructose 6-phosphate (R13199, EC 5.3.1.9). Catalysed by glucose-6-phosphate isomerase: GPI (136161178).
(3) D-Fructose 6-phosphate => D-Fructose 1,6-bisphosphate. ATP + D-Fructose 6-phosphate <=> ADP + D-Fructose 1,6-bisphosphate (R00756, EC 2.7.1.11). Catalysed by 6-phosphofructokinase 1: PFKP (136159331), PFKM (136167180), PFKL (136173245).
(4) D-Fructose 1,6-bisphosphate <=> Glycerone phosphate + D-Glyceraldehyde 3-phosphate (R01068, EC 4.1.2.13). Catalysed by fructose-bisphosphate aldolase, class I: ALDOC (136149303), ALDOA (136160653), ALDOB (136176526).
(5) Glycerone phosphate <=> D-Glyceraldehyde 3-phosphate. D-Glyceraldehyde 3-phosphate <=> Glycerone phosphate (R01015, EC 5.3.1.1). Catalysed by triosephosphate isomerase (TIM): TPI1 (136172722).
(6) D-Glyceraldehyde 3-phosphate <=> 3-Phospho-D-glyceroyl phosphate. D-Glyceraldehyde 3-phosphate + Orthophosphate + NAD+ <=> 3-Phospho-D-glyceroyl phosphate + NADH + H+ (R01061, EC 1.2.1.12). Catalysed by glyceraldehyde 3-phosphate dehydrogenase (phosphorylating): 136152382, GAPDH (136173019); glyceraldehyde-3-phosphate dehydrogenase (phosphorylating), spermatogenic: GAPDHS (136161287).
(7) 3-Phospho-D-glyceroyl phosphate <=> 3-Phospho-D-glycerate. ATP + 3-Phospho-D-glycerate <=> ADP + 3-Phospho-D-glyceroyl phosphate (R01512, EC 2.7.2.3). Catalysed by phosphoglycerate kinase: PGK2 (136151880), PGK1 (136154180).
(8) 3-Phospho-D-glycerate <=> 2-Phospho-D-glycerate. 2-Phospho-D-glycerate <=> 3-Phospho-D-glycerate (R01518, EC 5.4.2.11). Catalysed by 2,3-bisphosphoglycerate-dependent phosphoglycerate mutase: PGAM1 (136160017), PGAM2 (136166526); bisphosphoglycerate/phosphoglycerate mutase: BPGM (136170847).
(9) 2-Phospho-D-glycerate <=> Phosphoenolpyruvate. 2-Phospho-D-glycerate <=> Phosphoenolpyruvate + H2O (R00658, EC 4.2.1.11). Catalysed by enolase 1/2/3: ENO3 (136149098), ENO2 (136160065), ENO1 (136168406); enolase 4: ENO4 (136160151).
(10) Phosphoenolpyruvate => Pyruvate. ATP + Pyruvate <=> ADP + Phosphoenolpyruvate (R00200, EC 2.7.1.40). Catalysed by pyruvate kinase: PKM (136172367); pyruvate kinase isozymes R/L: PKLR (136144778).

## Reaction sequence 2
(1) Oxaloacetate => Phosphoenolpyruvate. GTP + Oxaloacetate <=> GDP + Phosphoenolpyruvate + CO2 (R00431, EC 4.1.1.32). Catalysed by phosphoenolpyruvate carboxykinase (GTP): PCK1 (136159467), PCK2 (136171770). Alternatively: ITP + Oxaloacetate <=> IDP + Phosphoenolpyruvate + CO2 (R00726, EC 4.1.1.32). Catalysed by phosphoenolpyruvate carboxykinase (GTP): PCK1, PCK2.
(2) Phosphoenolpyruvate <=> 2-Phospho-D-glycerate. Reaction R00658 (ENO3, ENO2, ENO1, ENO4), as in step 9 of reaction sequence 1.
(3) 2-Phospho-D-glycerate <=> 3-Phospho-D-glycerate. Reaction R01518 (PGAM1, PGAM2, BPGM), as in step 8 of reaction sequence 1.
(4) 3-Phospho-D-glycerate <=> 3-Phospho-D-glyceroyl phosphate. Reaction R01512 (PGK2, PGK1), as in step 7 of reaction sequence 1.
(5) 3-Phospho-D-glyceroyl phosphate <=> D-Glyceraldehyde 3-phosphate. Reaction R01061 (136152382, GAPDH, GAPDHS), as in step 6 of reaction sequence 1.
(6) D-Glyceraldehyde 3-phosphate <=> Glycerone phosphate. Reaction R01015 (TPI1), as in step 5 of reaction sequence 1.
(7) Glycerone phosphate + D-Glyceraldehyde 3-phosphate <=> D-Fructose 1,6-bisphosphate. Reaction R01068 (ALDOC, ALDOA, ALDOB), as in step 4 of reaction sequence 1.
(8) D-Fructose 1,6-bisphosphate => D-Fructose 6-phosphate. D-Fructose 1,6-bisphosphate + H2O <=> D-Fructose 6-phosphate + Orthophosphate (R00762, EC 3.1.3.11). Catalysed by fructose-1,6-bisphosphatase I: FBP2 (136176462), FBP1 (136176787).

## Reaction sequence 3
(1) Pyruvate + Thiamin diphosphate => 2-(alpha-Hydroxyethyl)thiamine diphosphate. Pyruvate + Thiamin diphosphate <=> 2-(alpha-Hydroxyethyl)thiamine diphosphate + CO2 (R00014, EC 1.2.4.1). Catalysed by pyruvate dehydrogenase E1 component subunit alpha: 136153281, 136154344; pyruvate dehydrogenase E1 component subunit beta: PDHB (136166714).
(2) 2-(alpha-Hydroxyethyl)thiamine diphosphate + Enzyme N6-(lipoyl)lysine <=> [Dihydrolipoyllysine-residue acetyltransferase] S-acetyldihydrolipoyllysine + Thiamin diphosphate (R03270, EC 1.2.4.1). Catalysed by pyruvate dehydrogenase E1 component subunit alpha: 136153281, 136154344; pyruvate dehydrogenase E1 component subunit beta: PDHB.
(3) [Dihydrolipoyllysine-residue acetyltransferase] S-acetyldihydrolipoyllysine <=> Acetyl-CoA + Enzyme N6-(dihydrolipoyl)lysine. Acetyl-CoA + Enzyme N6-(dihydrolipoyl)lysine <=> CoA + [Dihydrolipoyllysine-residue acetyltransferase] S-acetyldihydrolipoyllysine (R02569, EC 2.3.1.12). Catalysed by pyruvate dehydrogenase E2 component (dihydrolipoyllysine-residue acetyltransferase): DLAT (136174565).
- Alternative to steps 1-3: Pyruvate => Acetyl-CoA. Pyruvate + CoA + NAD+ <=> Acetyl-CoA + CO2 + NADH + H+ (R00209, EC 1.2.1.104). Catalysed by pyruvate dehydrogenase E1 component subunit alpha: 136153281, 136154344; pyruvate dehydrogenase E1 component subunit beta: PDHB; dihydrolipoyl dehydrogenase: 136164576, DLD (136170689); pyruvate dehydrogenase E2 component (dihydrolipoyllysine-residue acetyltransferase): DLAT.
(4) Enzyme N6-(dihydrolipoyl)lysine <=> Enzyme N6-(lipoyl)lysine. Enzyme N6-(dihydrolipoyl)lysine + NAD+ <=> Enzyme N6-(lipoyl)lysine + NADH + H+ (R07618, EC 1.8.1.4). Catalysed by dihydrolipoyl dehydrogenase: 136164576, DLD.

## Further reactions
- alpha-D-Glucose <=> beta-D-Glucose (R01602, EC 5.1.3.3). Catalysed by aldose 1-epimerase: GALM (136164455).
- beta-D-Glucose => beta-D-Glucose 6-phosphate. ATP + beta-D-Glucose <=> ADP + beta-D-Glucose 6-phosphate (R01600, EC 2.7.1.1, 2.7.1.2). Catalysed by hexokinase: HK1, HKDC1, HK2, HK3; glucokinase: GCK.
- beta-D-Glucose <=> beta-D-Glucose 6-phosphate. beta-D-Glucose + ADP <=> beta-D-Glucose 6-phosphate + AMP (R09086, EC 2.7.1.147). Catalysed by ADP-dependent glucokinase: ADPGK.
- alpha-D-Glucose 6-phosphate => alpha-D-Glucose. alpha-D-Glucose 6-phosphate + H2O <=> alpha-D-Glucose + Orthophosphate (R01788, EC 3.1.3.9). Catalysed by glucose-6-phosphatase: G6PC1 (136149185), G6PC3 (136149243), G6PC2 (136164236).
- alpha-D-Glucose 6-phosphate <=> beta-D-Glucose 6-phosphate (R02739, EC 5.3.1.9). Catalysed by glucose-6-phosphate isomerase: GPI.
- alpha-D-Glucose 6-phosphate <=> beta-D-Fructose 6-phosphate (R02740, EC 5.3.1.9). Catalysed by glucose-6-phosphate isomerase: GPI.
- 3-Phospho-D-glyceroyl phosphate <=> 2,3-Bisphospho-D-glycerate (R01662, EC 5.4.2.4). Catalysed by bisphosphoglycerate/phosphoglycerate mutase: BPGM.
- 2,3-Bisphospho-D-glycerate <=> 3-Phospho-D-glycerate. 2,3-Bisphospho-D-glycerate + Protein histidine <=> 3-Phospho-D-glycerate + Protein N(tau)-phospho-L-histidine (R01516, EC 5.4.2.11). Catalysed by bisphosphoglycerate/phosphoglycerate mutase: BPGM.
- 2,3-Bisphospho-D-glycerate => 2-Phospho-D-glycerate. 2,3-Bisphospho-D-glycerate + H2O <=> 2-Phospho-D-glycerate + Orthophosphate (R09532, EC 3.1.3.80). Catalysed by multiple inositol-polyphosphate phosphatase / 2,3-bisphosphoglycerate 3-phosphatase: MINPP1 (136159955).
- Acetate => Acetyl-CoA. ATP + Acetate + CoA <=> AMP + Diphosphate + Acetyl-CoA (R00235, EC 6.2.1.1). Catalysed by acetyl-CoA synthetase: ACSS1 (136159296), ACSS2 (136159533).
- Acetaldehyde <=> Acetate. Acetaldehyde + NAD+ + H2O <=> Acetate + NADH + H+ (R00710, EC 1.2.1.3). Catalysed by aldehyde dehydrogenase (NAD+): ALDH2 (136145664), ALDH1B1 (136148558), ALDH3A2 (136150331); aldehyde dehydrogenase family 9 member A1: ALDH9A1 (136176333); aldehyde dehydrogenase family 7 member A1: ALDH7A1 (136155946).
- Acetaldehyde <=> Acetate. Acetaldehyde + NADP+ + H2O <=> Acetate + NADPH + H+ (R00711, EC 1.2.1.5). Catalysed by aldehyde dehydrogenase (NAD(P)+): ALDH3A1 (136150149), 136168872, ALDH3B1 (136169807).
- (S)-Lactate <=> Pyruvate. (S)-Lactate + NAD+ <=> Pyruvate + NADH + H+ (R00703, EC 1.1.1.27). Catalysed by L-lactate dehydrogenase: LDHAL6B (136163301), 136168730, 136169496, LDHB (136171688).
- Ethanol <=> Acetaldehyde. Ethanol + NADP+ <=> Acetaldehyde + NADPH + H+ (R00746, EC 1.1.1.2). Catalysed by alcohol dehydrogenase (NADP+): AKR1A1 (136152711).
- Ethanol <=> Acetaldehyde. Ethanol + NAD+ <=> Acetaldehyde + NADH + H+ (R00754, EC 1.1.1.1). Catalysed by S-(hydroxymethyl)glutathione dehydrogenase / alcohol dehydrogenase: 136147838; alcohol dehydrogenase 1/7: 136147841; alcohol dehydrogenase 6: 136147877; alcohol dehydrogenase 4: 136147907.
- D-Glucose 1-phosphate <=> alpha-D-Glucose 6-phosphate (R00959, EC 5.4.2.2). Catalysed by phosphoglucomutase: PGM1 (136150853); phosphoglucomutase / phosphopentomutase: PGM2 (136147867).

This pathway is Glycolysis / Gluconeogenesis - Muntiacus reevesi (Reeves' muntjac).
KEGG pathway mree00010
Class: Metabolism > Carbohydrate metabolism

## Modules complete in this genome
- Glycolysis, core module involving three-carbon compounds (M00002)
- Gluconeogenesis, oxaloacetate => fructose-6P (M00003)
- Glycolysis (Embden-Meyerhof pathway), glucose => pyruvate (M00001)
- Pyruvate oxidation, pyruvate => acetyl-CoA (M00307)
